Metabolic network bigg_iJN1463 of Pseudomonas putida (strain ATCC 47054 / DSM 6125 / CFBP 8728 / NCIMB 11950 / KT2440): one group of reactions.

- Histidinol-phosphatase (HISTP): L-histidinol phosphate + H2O => L-histidinol + phosphate [cytoplasm]. Genes: PP_0059
- 5'-nucleotidase (dUMP) (NTD1pp): dUMP + H2O => 2'-deoxyuridine + phosphate [periplasmic space]. Genes: PP_1414
- 5'-nucleotidase (dUMP) (NTD1): dUMP + H2O => 2'-deoxyuridine + phosphate [cytoplasm]. Genes: PP_1620
- 5'-nucleotidase (dIMP) (periplasm) (NTD12pp): dIMP + H2O => 2'-deoxyinosine + phosphate [periplasmic space]. Genes: PP_1414
- 5'-nucleotidase (dIMP) (NTD12): dIMP + H2O => 2'-deoxyinosine + phosphate [cytoplasm]. Genes: PP_1620
- 5'-nucleotidase (dCMP) (NTD3pp): dCMP + H2O => 2'-deoxycytidine + phosphate [periplasmic space]. Genes: PP_1414
- 5'-nucleotidase (dCMP) (NTD3): dCMP + H2O => 2'-deoxycytidine + phosphate [cytoplasm]. Genes: PP_1620
- 5'-nucleotidase (dTMP) (NTD5pp): dTMP + H2O => thymidine + phosphate [periplasmic space]. Genes: PP_1414
- 5'-nucleotidase (dTMP) (NTD5): dTMP + H2O => thymidine + phosphate [cytoplasm]. Genes: PP_1620
- 5'-nucleotidase (dAMP) (NTD6pp): dAMP + H2O => 2'-deoxyadenosine + phosphate [periplasmic space]. Genes: PP_1414
- 5'-nucleotidase (dAMP) (NTD6): dAMP + H2O => 2'-deoxyadenosine + phosphate [cytoplasm]. Genes: PP_1620
- Nucleoside triphosphate tripolyhydrolase (NTPTP1): dGTP + H2O => H(+) + triphosphate + 2'-deoxyguanosine [cytoplasm]. Genes: PP_2102
- 3-oxoadipate enol-lactone hydrolase (OXOAEL): (4,5-dihydro-5-oxofuran-2-yl)-acetate + H2O => H(+) + 3-oxoadipate [cytoplasm]. Genes: PP_1380
- Phosphatidate phosphatase (n-C12:0) (PAPA120): 1,2-didodecanoyl-sn-glycerol 3-phosphate + H2O => H(+) + 1,2-Diacyl-sn-glycerol (didodecanoyl, n-C12:0) + phosphate [cytoplasm]
- Phosphatidate phosphatase (n-C14:1) (PAPA141): 1,2-ditetradec-7-enoyl-sn-glycerol 3-phosphate + H2O => H(+) + 1,2-Diacyl-sn-glycerol (ditetradec-7-enoyl, n-C14:1) + phosphate [cytoplasm]
- Phosphatidate phosphatase (n-C16:0) (PAPA160): 1,2-dihexadecanoyl-sn-glycero-3-phosphate + H2O => 1,2-dihexadecanoyl-sn-glycerol + phosphate [cytoplasm]
- Phosphatidate phosphatase (n-C16:1) (PAPA161): 1,2-dihexadec-9-enoyl-sn-glycerol 3-phosphate + H2O => H(+) + 1,2-Diacyl-sn-glycerol (dihexadec-9-enoyl, n-C16:1) + phosphate [cytoplasm]
- Phosphatidate phosphatase (n-C18:1) (PAPA181): 1,2-dioctadec-11-enoyl-sn-glycerol 3-phosphate + H2O => H(+) + 1,2-Diacyl-sn-glycerol (dioctadec-11-enoyl, n-C18:1) + phosphate [cytoplasm]
- Phosphoglycolate phosphatase (PGLYCP): 2-phosphoglycolate + H2O => glycolate + phosphate [cytoplasm]. Genes: PP_0416 or PP_1764
- Phosphatidylglycerol phosphate phosphatase (periplasm, n-C14:0) (PGPP120pp): Phosphatidylglycerophosphate (didodecanoyl, n-C12:0) + H2O => dilauroyl phosphatidylglycerol + phosphate [periplasmic space]. Genes: PP_0520
- Phosphatidylglycerol phosphate phosphatase (n-C14:0) (PGPP120): Phosphatidylglycerophosphate (didodecanoyl, n-C12:0) + H2O => dilauroyl phosphatidylglycerol + phosphate [cytoplasm]. Genes: PP_0520
- Phosphatidylglycerol phosphate phosphatase (periplasm, n-C18:1) (PGPP181pp): Phosphatidylglycerophosphate (dioctadec-11-enoyl, n-C18:1) + H2O => H(+) + Phosphatidylglycerol (dioctadec-11-enoyl, n-C18:1) + phosphate [periplasmic space]. Genes: PP_0520
- Phosphatidylglycerol phosphate phosphatase (n-C18:1) (PGPP181): Phosphatidylglycerophosphate (dioctadec-11-enoyl, n-C18:1) + H2O => H(+) + Phosphatidylglycerol (dioctadec-11-enoyl, n-C18:1) + phosphate [cytoplasm]. Genes: PP_0520
- Phospholipase A1 (phosphatidylethanolamine, n-C16:0) (periplasm) (PLIPA1E160pp): 1,2-dihexadecanoyl-sn-glycero-3-phosphoethanolamine + H2O => hexadecanoate + H(+) + 2-hexadecanoyl-sn-glycero-3-phosphoethanolamine [periplasmic space]
- Alpha-ribazole 5-phosphate phosphatase (RZ5PP): alpha-ribazole 5'-phosphate + H2O => alpha-ribazole + phosphate [cytoplasm]. Genes: PP_1680
- S-Formylglutathione hydralase (SFGTHi): S-formylglutathione + H2O => H(+) + formate + glutathione [cytoplasm]. Genes: PP_1617
- Glycerophosphodiester phosphodiesterase (Glycerophosphoethanolamine) (GPDDA2): glycerophosphatidylethanolamine + H2O => sn-glycerol 3-phosphate + H(+) + ethanolamine [cytoplasm]. Genes: PP_2152
- 5'-nucleotidase (dGMP) (NTD8pp): dGMP + H2O => 2'-deoxyguanosine + phosphate [periplasmic space]. Genes: PP_1414
- 5'-nucleotidase (dGMP) (NTD8): dGMP + H2O => 2'-deoxyguanosine + phosphate [cytoplasm]. Genes: PP_1620
- Phosphatidylglycerol phosphate phosphatase (periplasm, n-C16:0) (PGPP160pp): Phosphatidylglycerophosphate (dihexadecanoyl, n-C16:0) + H(+) + H2O => dipalmitoyl phosphatidylglycerol + phosphate [periplasmic space]. Genes: PP_0520
- Phosphatidylglycerol phosphate phosphatase (n-C16:0) (PGPP160): Phosphatidylglycerophosphate (dihexadecanoyl, n-C16:0) + H(+) + H2O => dipalmitoyl phosphatidylglycerol + phosphate [cytoplasm]. Genes: PP_0520
- Phosphatidylglycerol phosphate phosphatase (periplasm, n-C16:1) (PGPP161pp): Phosphatidylglycerophosphate (dihexadec-9-enoyl, n-C16:1) + H2O => H(+) + Phosphatidylglycerol (dihexadec-9-enoyl, n-C16:1) + phosphate [periplasmic space]. Genes: PP_0520
- Phosphatidylglycerol phosphate phosphatase (n-C16:1) (PGPP161): Phosphatidylglycerophosphate (dihexadec-9-enoyl, n-C16:1) + H2O => H(+) + Phosphatidylglycerol (dihexadec-9-enoyl, n-C16:1) + phosphate [cytoplasm]. Genes: PP_0520
- Phosphatidylglycerol phosphate phosphatase (periplasm, n-C18:0) (PGPP180pp): Phosphatidylglycerophosphate (dioctadecanoyl, n-C18:0) + H(+) + H2O => distearoyl phosphatidylglycerol + phosphate [periplasmic space]. Genes: PP_0520
- Phosphatidylglycerol phosphate phosphatase (n-C18:0) (PGPP180): Phosphatidylglycerophosphate (dioctadecanoyl, n-C18:0) + H(+) + H2O => distearoyl phosphatidylglycerol + phosphate [cytoplasm]. Genes: PP_0520
- Phospholipase A1 (phosphatidylethanolamine, n-C18:0) (periplasm) (PLIPA1E180pp): 1,2-distearoylphosphatidylethanolamine + H2O => H(+) + octadecanoate + 2-octadecanoyl-sn-glycero-3-phosphoethanolamine zwitterion [periplasmic space]
- Pimeloyl-[ACP] methyl ester esterase (PMEACPE): Pimeloyl-[acyl-carrier protein] methyl ester + H2O => 6-carboxyhexanoyl-CoA + methanol [cytoplasm]. Genes: PP_0364
- Fatty-acid-CoA thioesterase (hexadecenoate) (FACOAE161): (9Z)-hexadecenoyl-CoA + H2O => (9Z)-hexadecenoate + CoA + H(+) [cytoplasm]. Genes: PP_4762
- 3-deoxy-manno-octulosonate-8-phosphatase (KDOPP): 3-deoxy-alpha-D-manno-2-octulosonate-8-phosphate + H2O => 3-deoxy-D-manno-octulosonate + phosphate [cytoplasm]. Genes: PP_0956
- Linoleoyl-CoA hydrolase (18:2(9Z,12Z)) (FACOAE1829Z12Z): (9Z,12Z)-octadecadienoyl-CoA + H2O => (9Z,12Z)-octadecadienoate + CoA + H(+) [cytoplasm]. Genes: PP_4762
- Fatty-acid-CoA thioesterase (octadecenoate) (FACOAE181): (9Z)-octadecenoyl-CoA + H2O => CoA + (9Z)-octadecenoate + H(+) [cytoplasm]. Genes: PP_4762
- Guanosine 3'-diphosphate 5'-triphosphate 3'-diphosphatase (GDPTPDP): guanosine 3'-diphosphate 5'-triphosphate + H2O => GTP + diphosphate + H(+) [cytoplasm]. Genes: PP_5302
- 5'-nucleotidase (GMP) (NTD9pp): GMP + H2O => guanosine + phosphate [periplasmic space]. Genes: PP_1414
- 5'-nucleotidase (GMP) (NTD9): GMP + H2O => guanosine + phosphate [cytoplasm]. Genes: PP_1620
- 5'-nucleotidase (XMP) (NTD10pp): XMP + H2O => xanthosine + phosphate [periplasmic space]. Genes: PP_1414
- 5'-nucleotidase (XMP) (NTD10): XMP + H2O => xanthosine + phosphate [cytoplasm]. Genes: PP_1620
- 5'-nucleotidase (IMP) (NTD11pp): IMP + H2O => inosine + phosphate [periplasmic space]. Genes: PP_1414
- 5'-nucleotidase (IMP) (NTD11): IMP + H2O => inosine + phosphate [cytoplasm]. Genes: PP_1620
- 5'-nucleotidase (UMP) (NTD2pp): UMP + H2O => uridine + phosphate [periplasmic space]. Genes: PP_1414
- 5'-nucleotidase (UMP) (NTD2): UMP + H2O => uridine + phosphate [cytoplasm]. Genes: PP_1620
- 5'-nucleotidase (AMP) (NTD7pp): AMP + H2O => adenosine + phosphate [periplasmic space]. Genes: PP_1414
- 5'-nucleotidase (AMP) (NTD7): AMP + H2O => adenosine + phosphate [cytoplasm]. Genes: PP_1620
- Nucleoside triphosphate tripolyhydrolase (NTPTP2): GTP + H2O => guanosine + H(+) + triphosphate [cytoplasm]. Genes: PP_2102
- 6-phosphogluconolactonase (PGL): 6-phospho-D-glucono-1,5-lactone + H2O => 6-phospho-D-gluconate + H(+) [cytoplasm]. Genes: PP_1023
- Guanosine-3',5'-bis(diphosphate) 3'-diphosphatase (PPGPPDP): guanosine 3',5'-bis(diphosphate) + H2O => GDP + diphosphate + H(+) [cytoplasm]. Genes: PP_5302
- 3',5'-cyclic-nucleotide phosphodiesterase (PDE4): 3',5'-cyclic GMP + H2O => GMP + H(+) [cytoplasm]. Genes: PP_3435 or PP_1761 or PP_1144 or PP_0914
- 3',5'-bisphosphate nucleotidase (BPNT): adenosine 3',5'-bisphosphate + H2O => AMP + phosphate [cytoplasm]. Genes: PP_0261
- Fatty-acid-CoA thioesterase (decanoate) (FACOAE100): decanoyl-CoA + H2O => decanoate + CoA + H(+) [cytoplasm]. Genes: PP_4762
- Fatty-acid-CoA thioesterase (dodecanoate) (FACOAE120): dodecanoyl-CoA + H2O => CoA + H(+) + dodecanoate [cytoplasm]. Genes: PP_4762
- Fatty-acid-CoA thioesterase (tetradecanoate) (FACOAE140): tetradecanoyl-CoA + H2O => CoA + H(+) + tetradecanoate [cytoplasm]. Genes: PP_4762
- Fatty-acid-CoA thioesterase (hexadecanoate) (FACOAE160): hexadecanoyl-CoA + H2O => hexadecanoate + CoA + H(+) [cytoplasm]. Genes: PP_0418 or PP_4762
- Fatty-acid-CoA thioesterase (octadecanoate) (FACOAE180): octadecanoyl-CoA + H2O => CoA + H(+) + octadecanoate [cytoplasm]. Genes: PP_4762
- Fatty-acid-CoA thioesterase (hexanoate) (FACOAE60): hexanoyl-CoA + H2O => CoA + hexanoate + H(+) [cytoplasm]. Genes: PP_4762
- Fatty-acid-CoA thioesterase (octanoate) (FACOAE80): octanoyl-CoA + H2O => CoA + H(+) + octanoate [cytoplasm]. Genes: PP_4762
- Hydroxyacylglutathione hydrolase (GLYOX): (R)-S-lactoylglutathione + H2O => (R)-lactate + H(+) + glutathione [cytoplasm]. Genes: PP4144
- Glycerophosphodiester phosphodiesterase (Glycerophosphoglycerol) (GPDDA4): sn-glycero-3-phospho-(1'-rac-glycerol) + H2O => sn-glycerol 3-phosphate + H(+) + glycerol [cytoplasm]. Genes: PP_2152
- D-glycero-D-manno-heptose 1,7-bisphosphate phosphatase (GMHEPPA): D-glycero-beta-D-manno-heptose 1,7-bisphosphate + H2O => D-Glycero-D-manno-heptose 1-phosphate + phosphate [cytoplasm]. Genes: PP_0059
- Myo-inositol 1-phosphatase (MI1PP): 1D-myo-inositol 1-phosphate + H2O => myo-inositol + phosphate [cytoplasm]. Genes: PP_0838
- Fructose-bisphosphatase (FBP): beta-D-fructose 1,6-bisphosphate + H2O => beta-D-fructose 6-phosphate + phosphate [cytoplasm]. Genes: PP_5040
- 3-hydroxyisobutyryl-CoA hydrolase (3HBCOAHL): (S)-3-hydroxyisobutanoyl-CoA + H2O => CoA + (S)-3-hydroxy-2-methylpropanoate + H(+) [cytoplasm]
- Phosphoserine phosphatase (L-serine) (PSP_L): O-phospho-L-serine + H2O => L-serine + phosphate [cytoplasm]. Genes: PP_4909
- 5'-nucleotidase (CMP) (NTD4pp): CMP + H2O => cytidine + phosphate [periplasmic space]. Genes: PP_1414
- 5'-nucleotidase (CMP) (NTD4): CMP + H2O => cytidine + phosphate [cytoplasm]. Genes: PP_1620
- Pyrimidine phosphatase (PMDPHT): 5-amino-6-(5-phospho-D-ribitylamino)uracil + H2O => 5-amino-6-(D-ribitylamino)uracil + phosphate [cytoplasm]
- CHOLINE-SULFATASE-RXN (CHOLSH): Choline sulfate + H2O => sulfate + choline [cytoplasm]. Genes: PP_0077
- Fatty-acyl-ACP hydrolase (FA120ACPHi): Dodecanoyl-[acyl-carrier protein] + H2O => acyl carrier protein + dodecanoate [cytoplasm]. Genes: PP_0922
- Fatty-acyl-ACP hydrolase (FA140ACPHi): myristoyl-[acyl-carrier protein] + H2O => acyl carrier protein + tetradecanoate [cytoplasm]. Genes: PP_0922
- 3',5'-cyclic-nucleotide phosphodiesterase (PDE1): 3',5'-cyclic AMP + H2O => AMP + H(+) [cytoplasm]
- Choline phosphate phosphatase (CHLP): phosphocholine + H2O => choline + phosphate [cytoplasm]. Genes: PP_5130
- Ethanolamine phosphate phosphatase (ETHP): phosphoethanolamine + H2O => ethanolamine + phosphate [cytoplasm]. Genes: PP_5130
- Fatty-acyl-ACP hydrolase (FA100ACPHi): Decanoyl-ACP (n-C10:0ACP) + H2O => decanoate + acyl carrier protein [cytoplasm]. Genes: PP_0922
- Fatty-acyl-ACP hydrolase (FA141ACPHi): Cis-tetradec-7-enoyl-[acyl-carrier protein] (n-C14:1) + H2O => (9E)-tetradecenoic acid + acyl carrier protein [cytoplasm]. Genes: PP_0922
- Fatty-acyl-ACP hydrolase (FA160ACPHi): palmitoyl-[acyl-carrier protein] + H2O => hexadecanoate + acyl carrier protein [cytoplasm]. Genes: PP_0922
- Fatty-acyl-ACP hydrolase (FA161ACPHi): Cis-hexadec-9-enoyl-[acyl-carrier protein] (n-C16:1) + H2O => (9Z)-hexadecenoate + acyl carrier protein [cytoplasm]. Genes: PP_0922
- Fatty-acyl-ACP hydrolase (FA80ACPHi): Octanoyl-ACP (n-C8:0ACP) + H2O => acyl carrier protein + octanoate [cytoplasm]. Genes: PP_0922
- Glycerol-2-phosphate phosphatase (G2PP): glycerol 2-phosphate + H2O => glycerol + phosphate [cytoplasm]. Genes: PP_0838

Group: Hydrolases: acting on ester bonds (EC 3.1)
